Priestia megaterium Ag87

Carbohydrate-active enzymes of this genome, by CAZy family (locus or protein name [GenBank protein]).
Taxonomy ID: 1404
Lineage: cellular organisms; Bacteria; Bacillati; Bacillota; Bacilli; Caryophanales; Bacillaceae; Priestia
Glycoside Hydrolases (GH) in 55 proteins; GlycosylTransferases (GT) in 59 proteins; Polysaccharide Lyases (PL) in 1 proteins; Carbohydrate Esterases (CE) in 14 proteins; Carbohydrate-Binding Modules (CBM) in 32 proteins

GH1
  ND894_22440 (AscB) [USD14707.1]
  ND894_22365 (BglA) [USD14693.1]
GH2
  ND894_16285 [USD13546.1]
GH4
  ND894_19395 [USD14133.1]
  ND894_19225 (LicH) [USD14104.1]
  ND894_05040 [USD17359.1]
  ND894_03870 [USD17136.1]
  ND894_10835 [USD18450.1]
  ND894_09665 [USD18227.1]
GH13
  ND894_03285 [USD17023.1]
  ND894_24175 [USD15029.1]
  ND894_31530 [USD16429.1]
  ND894_04780 (TreC) [USD17308.1]
  ND894_17900 [USD13852.1]
  ND894_07230 [USD17773.1]
  ND894_13025 [USD18864.1]
  ND894_10575 (TreC) [USD18399.1]
  ND894_09080 [USD18114.1]
GH14+CBM20
  ND894_01770 [USD16765.1]
GH18+CE4+GT2
  ND894_15085 [USD19252.1]
GH23
  ND894_03625 [USD17089.1]
  ND894_09420 [USD18180.1]
GH25
  ND894_17030 [USD13686.1]
  ND894_17565 [USD13789.1]
  ND894_19685 [USD19485.1]
GH28
  ND894_15045 [USD19244.1]
GH31
  ND894_23740 [USD14944.1]
GH32
  ND894_24675 [USD15121.1]
  ND894_07790 [USD17881.1]
  ND894_24170 [USD15028.1]
  ND894_13730 [USD19436.1]
  ND894_13585 [USD18972.1]
  ND894_07935 [USD19387.1]
GH32+CBM66+CBM66+CBM38+GH32+CBM66
  ND894_07975 [USD19388.1]
  ND894_13770 [USD19437.1]
GH36
  ND894_02290 [USD16847.1]
GH39
  ND894_05725 [USD17487.1]
  ND894_11520 [USD18578.1]
GH42
  ND894_15050 [USD19245.1]
GH57+GT4
  ND894_27920 [USD15752.1]
GH68
  ND894_07945 [USD17909.1]
  ND894_07785 [USD17880.1]
  ND894_13740 [USD19000.1]
  ND894_13580 [USD18971.1]
GH170
  ND894_05055 [USD17361.1]
  ND894_04450 [USD17247.1]
  ND894_10245 [USD18338.1]
  ND894_10850 [USD18452.1]
GT1
  ND894_21885 [USD14600.1]
  ND894_07550 [USD17834.1]
  ND894_21255 [USD14478.1]
  ND894_13345 [USD18925.1]
GT2
  ND894_05525 [USD17452.1]
  ND894_16015 [USD13494.1]
  ND894_31425 [USD16410.1]
  ND894_20485 [USD14330.1]
  ND894_05415 [USD17431.1]
  ND894_22515 [USD14721.1]
  ND894_15535 [USD13403.1]
  ND894_05600 [USD17465.1]
  ND894_25840 [USD15344.1]
  ND894_24535 (PgaC) [USD15096.1]
  ND894_04705 [USD17293.1]
  ND894_11320 [USD18543.1]
  ND894_11395 [USD18556.1]
  ND894_10500 [USD18384.1]
  ND894_11210 [USD18522.1]
GT2+GT2
  ND894_24790 [USD15142.1]
  ND894_24800 [USD15144.1]
GT4
  ND894_05605 [USD17466.1]
  ND894_31420 [USD16409.1]
  ND894_05615 [USD17468.1]
  ND894_05610 [USD17467.1]
  ND894_05695 [USD17482.1]
  ND894_29670 [USD16083.1]
  ND894_05680 [USD17479.1]
  ND894_06975 (BshA) [USD17723.1]
  ND894_05530 [USD17453.1]
  ND894_05690 [USD17481.1]
  ND894_11410 [USD18559.1]
  ND894_12770 (BshA) [USD18814.1]
  ND894_11485 [USD18572.1]
  ND894_11475 [USD18570.1]
  ND894_11325 [USD18544.1]
  ND894_11405 [USD18558.1]
  ND894_11490 [USD18573.1]
GT5
  ND894_29850 (GlgA) [USD16116.1]
GT26
  ND894_30955 [USD16319.1]
GT28
  ND894_20885 [USD14406.1]
  ND894_20565 [USD14346.1]
  ND894_30430 [USD16220.1]
GT35
  ND894_29845 [USD16115.1]
GT51
  ND894_07050 [USD17738.1]
  ND894_31285 [USD16382.1]
  ND894_20585 [USD14350.1]
  ND894_03010 [USD16983.1]
  ND894_12845 [USD18829.1]
GT119
  ND894_25465 [USD15271.1]
  ND894_14045 [USD19056.1]
  ND894_26760 (SpovE) [USD15522.1]
  ND894_08245 [USD17964.1]
  ND894_06880 [USD17704.1]
GT121
  ND894_05520 [USD17451.1]
  ND894_11315 [USD18542.1]
GTnc
  ND894_11400 [USD18557.1]
PL9
  ND894_14500 (fragment) [USD19142.1]
CE4
  ND894_26090 [USD15391.1]
  ND894_24525 [USD15094.1]
  ND894_01925 (PdaA) [USD16794.1]
  ND894_00820 (PdaB) [USD16611.1]
  ND894_15580 [USD13412.1]
  ND894_24840 [USD15151.1]
  ND894_22510 [USD14720.1]
  ND894_15365 [USD19306.1]
  ND894_15290 [USD19291.1]
CE9
  ND894_05925 (NagA) [USD17525.1]
  ND894_11720 (NagA) [USD18616.1]
CE14
  ND894_06970 (Bshb1) [USD17722.1]
  ND894_12765 (Bshb1) [USD18813.1]
CBM41+CBM41+CBM48+GH13
  ND894_15610 (PulA) [USD13418.1]
CBM50
  ND894_28775 (SpoviD) [USD15910.1]
  ND894_28620 (SafA) [USD15881.1]
  ND894_06470 [USD17624.1]
  ND894_19050 [USD14071.1]
  ND894_27205 [USD15610.1]
  ND894_06630 [USD17655.1]
  ND894_25290 (SafA) [USD15236.1]
  ND894_16165 [USD13524.1]
  ND894_20550 [USD14343.1]
  ND894_25855 [USD15347.1]
  ND894_12265 [USD18715.1]
  ND894_12425 [USD18746.1]
CBM50+CBM50
  ND894_02375 [USD16862.1]
  ND894_20555 [USD14344.1]
  ND894_21645 [USD14555.1]
  ND894_21405 [USD14508.1]
CBM50+CBM50+CBM50
  ND894_30980 [USD16324.1]
  ND894_16850 [USD13651.1]
CBM50+CBM50+GH18
  ND894_00065 [USD16481.1]
  ND894_07545 [USD17833.1]
  ND894_14410 [USD19124.1]
  ND894_13340 [USD18924.1]
CBM68+CBM48+GH13
  ND894_29555 (PulA) [USD16061.1]
CBMnc+GH13
  ND894_29865 (GlgB) [USD16119.1]